Peroxisome - yeast - Malassezia sympodialis
KEGG pathway msym04149
Organism: Malassezia sympodialis (Eukaryotes > Fungi > Basidiomycetes > Malasseziomycetes)
Derived from the reference map by orthology, which does not show that the pathway is active here.
Class: Cellular Processes > Transport and catabolism

[Genes]
  MSY001_2523: uncharacterized protein [K10956]
  MSY001_0997: uncharacterized protein [K09481]
  MSY001_0923: uncharacterized protein [K07342]
  MSY001_1130: uncharacterized protein [K01551; EC 7.3.2.7, 7.3.-.-]
  MSY001_0455: uncharacterized protein [K28906]
  MSY001_1735: uncharacterized protein [K28907]
  MSY001_2243: uncharacterized protein [K17279]
  MSY001_2441: uncharacterized protein [K13335]
  MSY001_2016: uncharacterized protein [K13336]
  MSY001_0781: uncharacterized protein [K13337]
  MSY001_1758: uncharacterized protein [K13342]
  MSY001_0007: uncharacterized protein [K13341]
  MSY001_1398: uncharacterized protein [K28910]
  MSY001_0401: uncharacterized protein [K13344]
  MSY001_1835: uncharacterized protein [K28901]
  MSY001_3364: uncharacterized protein [K06664; EC 2.3.2.27, 2.3.2.36]
  MSY001_3399: uncharacterized protein [K13345]
  MSY001_2700: uncharacterized protein [K10689; EC 2.3.2.23]
  MSY001_3201: uncharacterized protein [K13338; EC 3.6.4.-]
  MSY001_1829: uncharacterized protein [K13339; EC 3.6.4.-]
  MSY001_1618: uncharacterized protein [K13352]
  MSY001_1461: uncharacterized protein [K17969]
  MSY001_1412: uncharacterized protein [K17970]
  MSY001_0350: uncharacterized protein [K17065; EC 3.6.5.5]
  MSY001_0725: uncharacterized protein [K06030; EC 3.6.5.-]
  MSY001_3233: uncharacterized protein [K17775]
  MSY001_0514: uncharacterized protein [K01897; EC 6.2.1.3]
  MSY001_1358: uncharacterized protein [K01897; EC 6.2.1.3]
  MSY001_3480: uncharacterized protein [K00232; EC 1.3.3.6]
  MSY001_3125: uncharacterized protein [K14729; EC 4.2.1.-, 1.1.1.-]
  MSY001_2986: uncharacterized protein [K07513; EC 2.3.1.16]
  MSY001_1516: uncharacterized protein [K03781; EC 1.11.1.6]
  MSY001_2906: uncharacterized protein [K03781; EC 1.11.1.6]
  MSY001_2513: uncharacterized protein [K13237; EC 1.3.1.124]
  MSY001_0227: uncharacterized protein [K00624; EC 2.3.1.7]
  MSY001_1630: uncharacterized protein [K00624; EC 2.3.1.7]
  MSY001_0875: uncharacterized protein [K22133; EC 6.2.1.8]
  MSY001_0941: uncharacterized protein [K00031; EC 1.1.1.42]
  Mala_s_4 (MSY001_0149): Hypothetical allergen [K00026; EC 1.1.1.37]
  MSY001_1828: uncharacterized protein [K00026; EC 1.1.1.37]
  MSY001_0305: uncharacterized protein [K01638; EC 2.3.3.9]
  MSY001_2969: uncharacterized protein [K14454; EC 2.6.1.1]
  MSY001_3108: uncharacterized protein [K01705; EC 4.2.1.36]
  MSY001_1778: uncharacterized protein [K00006; EC 1.1.1.8]
  MSY001_0743: uncharacterized protein [K00383; EC 1.8.1.7]
  MSY001_2538: uncharacterized protein [K29001; EC 1.8.5.1, 2.5.1.18]
  MSY001_3261: uncharacterized protein [K06944; EC 3.6.5.-]
  MSY001_0560: uncharacterized protein [K12200]
  MSY001_1477: uncharacterized protein [K15628; EC 7.6.2.4]
  MSY001_2522: uncharacterized protein [K15628; EC 7.6.2.4]
  MSY001_1993: uncharacterized protein [K13354]
  MSY001_2377: uncharacterized protein [K13354]
  MSY001_2506: uncharacterized protein [K22138]
  MSY001_1911: uncharacterized protein [K22139]
  MSY001_1336: uncharacterized protein [K05863]
